Inorganic nutrients metabolism

Organism: Chlamydomonas reinhardtii
Source: Plant Reactome R-CRE-5368291; GO: metabolic process (GO:0008152)

Inferred computationally, by protein orthology, from the curated rice pathway; names of forms and residue numbers follow that pathway's proteins.

Part of: Metabolism and regulation
Contains the pathways:
- Ammonia assimilation cycle
- Nitrate assimilation
- Thiosulfate disproportionation III (rhodanese)
- Response to iron deficiency

Participating genes (sub-pathways included) (10): CHLRE_02g113200v5, CHLRE_06g250200v5, CHLRE_07g321951v5, CHLRE_09g410950v5, CHLRE_12g514050v5, CHLRE_12g530600v5, CHLRE_12g530650v5, CHLRE_13g592200v5, CHLRE_13g607050v5, CHLRE_17g707700v5